KBase model GCF_000012345.1: Valine, leucine and isoleucine biosynthesis
Organism: Candidatus Pelagibacter ubique HTCC1062
8 reactions and 7 genes.
The model file names no subsystems; reactions are grouped by the subsystem or pathway that their identifiers have in BiGG, VMH, KEGG or MetaCyc, so a group may be only a fragment of its pathway.

1. acetyl-CoA:3-methyl-2-oxobutanoate C-acetyltransferase (thioester-hydrolysing, carboxymethyl-forming), EC 2.3.3.13, 4.1.3.12
   H2O + Acetyl-CoA + 3-Methyl-2-oxobutanoate → CoA + H+ + 2-Isopropylmalate  (cytosol)
   Genes: SAR11_RS00005
   KEGG R01213

2. 2-Isopropylmalate hydro-lyase, EC 4.2.1.33
   2-Isopropylmalate ⇌ H2O + 2-Isopropylmaleate  (cytosol)
   Genes: leuD [SAR11_RS01255] or leuC [SAR11_RS01260] or (leuC [SAR11_RS01260] and leuD [SAR11_RS01255])
   KEGG R03968

3. 3-Isopropylmalate hydro-lyase, EC 4.2.1.33
   3-Isopropylmalate ⇌ H2O + 2-Isopropylmaleate  (cytosol)
   Genes: leuD [SAR11_RS01255] or leuC [SAR11_RS01260] or (leuC [SAR11_RS01260] and leuD [SAR11_RS01255])
   KEGG R04001

4. (S)-2-Aceto-2-hydroxybutanoate:NADP+ oxidoreductase (isomerizing), EC 1.1.1.86, 5.4.99.3
   2-Aceto-2-hydroxybutanoate ⇌ (R)-3-Hydroxy-3-methyl-2-oxopentanoate  (cytosol)
   Genes: ilvC [SAR11_RS00010]
   KEGG R05069

5. (R)-2,3-Dihydroxy-3-methylpentanoate:NADP+ oxidoreductase (isomerizing), EC 1.1.1.86
   NADP + 2,3-Dihydroxy-3-methylvalerate ⇌ NADPH + H+ + (R)-3-Hydroxy-3-methyl-2-oxopentanoate  (cytosol)
   Genes: ilvC [SAR11_RS00010]
   KEGG R05068

6. 3-Isopropylmalate:NAD+ oxidoreductase, EC 1.1.1.85
   NAD + 3-Isopropylmalate ⇌ NADH + H+ + 2-isopropyl-3-oxosuccinate  (cytosol)
   Genes: leuB [SAR11_RS01250]
   KEGG R04426

7. (R)-2,3-Dihydroxy-3-methylpentanoate hydro-lyase, EC 4.2.1.9
   2,3-Dihydroxy-3-methylvalerate → H2O + 3MOP  (cytosol)
   Genes: SAR11_RS03900 and ilvD [SAR11_RS04805]
   KEGG R05070

8. (R)-2,3-Dihydroxy-3-methylbutanoate:NADP+ oxidoreductase (isomerizing), EC 1.1.1.86
   NADP + 2,3-Dihydroxy-isovalerate ⇌ NADPH + H+ + 2-Oxo-3-hydroxyisovalerate  (cytosol)
   Genes: ilvC [SAR11_RS00010]
   KEGG R04440